Protein biosynthesis > ribosome biogenesis > small ribosomal subunit (SSU) > SSU proteome > component RPS6
Daucus carota, MapMan bin assignment (PLAZA 5.0)

Identifier: 17.1.3.1.7
Parent bin: Protein biosynthesis > ribosome biogenesis > small ribosomal subunit (SSU) > SSU proteome

Genes assigned to this bin (2):
- DCAR_003475
- DCAR_011670
